One subsystem of 16bestgem Undaria pinnatifida, a genome-scale metabolic model of Undaria pinnatifida: 11 reactions and 57 genes.

reaction | equation | compartment | EC | gene rule | PMID
1,6-Diphosphofructose aldolase | β-D-fructofuranose 1,6-bisphosphate <=> D-glyceraldehyde 3-phosphate + glycerone phosphate | cytosol | - | (UNPIN1258CG0050 and UNPIN1492CG0040 and UNPIN1159CG0030) or (UNPIN2315CG0030) or (UNPIN0294CG0050) or (UNPIN0384CG0130) or (UNPIN0211CG0270) or (UNPIN0026CG0150) or (UNPIN0001CG1430) or (UNPIN0059CG0310) or (UNPIN0348CG0010) or (UNPIN0279CG0180) or (UNPIN1976CG0010) | -
D-Glyceraldehyde-3-phosphate ketol-isomerase | D-glyceraldehyde 3-phosphate <=> glycerone phosphate | cytosol | - | (UNPIN0121CG0030) or (UNPIN0174CG0090) | -
Sedoheptulose-7-phosphate:D-glyceraldehyde-3-phosphate | D-sedoheptulose 7-phosphate + D-glyceraldehyde 3-phosphate <=> D-ribose 5-phosphate + D-xylulose 5-phosphate | cytosol | - | (UNPIN0354CG0140) or (UNPIN0279CG0150) or (UNPIN0279CG0040) or (UNPIN0224CG0020) or (UNPIN0439CG0030 and UNPIN0439CG0070) | -
D-Ribose-5-phosphate ketol-isomerase | D-ribose 5-phosphate <=> D-ribulose 5-phosphate | cytosol | - | (UNPIN0304CG0130) or (UNPIN0263CG0220) or (UNPIN3097CG0010 and UNPIN0141CG0010) or (UNPIN3097CG0010 and UNPIN0263CG0220 and UNPIN0141CG0010) or (UNPIN0188CG0270) | -
D-Ribulose-5-phosphate 3-epimerase | D-ribulose 5-phosphate <=> D-xylulose 5-phosphate | cytosol | - | (UNPIN0331CG0090) or (UNPIN1368CG0010) or (UNPIN0827CG0100) or (UNPIN0827CG0100 and UNPIN0331CG0090) | -
D-Fructose 6-phosphate:D-glyceraldehyde-3-phosphate glycolaldehyde transferase | D-erythrose 4-phosphate + D-xylulose 5-phosphate <=> β-D-fructofuranose 6-phosphate + D-glyceraldehyde 3-phosphate | cytosol | - | (UNPIN0279CG0150) or (UNPIN0354CG0140) or (UNPIN0279CG0040) or (UNPIN0224CG0020) or (UNPIN0439CG0030 and UNPIN0439CG0070) | -
Sedoheptulose-7-phosphate:D-glyceraldehyde-3-phosphate | D-sedoheptulose 7-phosphate + D-glyceraldehyde 3-phosphate <=> β-D-fructofuranose 6-phosphate + D-erythrose 4-phosphate | cytosol | - | (UNPIN0154CG0080) or (UNPIN0484CG0090) or (UNPIN0154CG0080 and UNPIN0484CG0090) | -
D-Glyceraldehyde-3-phosphate:NAD+ oxidoreductase(phosphorylating) | D-glyceraldehyde 3-phosphate + phosphate + NAD+ <=> H+ + 3-phospho-D-glyceroyl phosphate + NADH | cytosol | - | (UNPIN0072CG0360 and UNPIN2519CG0020 and UNPIN1499CG0040) or (UNPIN0212CG0060) or (UNPIN0174CG0090) or (UNPIN0269CG0110) or (UNPIN0301CG0100) or (UNPIN0140CG0180) or (UNPIN0174CG0090 and UNPIN0212CG0060) | -
ATP:3-phospho-D-glycerate 1-phosphotransferase | 3-phospho-D-glycerate + ATP <=> 3-phospho-D-glyceroyl phosphate + ADP | cytosol | - | (UNPIN0038CG0320) or (UNPIN0121CG0030) or (UNPIN0462CG0090 and UNPIN0643CG0070 and UNPIN0462CG0080) or (UNPIN0643CG0070) or (UNPIN0002CG0030) or (UNPIN1085CG0050) or (UNPIN0053CG0370) or (UNPIN0085CG0150 and UNPIN2590CG0020) or (UNPIN0462CG0090 and UNPIN0462CG0080) or (UNPIN0462CG0080) or (UNPIN0462CG0090) or (UNPIN0121CG0030 and UNPIN0010CG0500) or (UNPIN0085CG0150) | -
D-fructose 1,6-diphosphatase | β-D-fructofuranose 1,6-bisphosphate + H2O => β-D-fructofuranose 6-phosphate + phosphate | cytosol | - | (UNPIN0302CG0050) or (UNPIN0008CG0650) or (UNPIN1060CG0020) or (UNPIN0419CG0060 and UNPIN0419CG0070) or (UNPIN0003CG0660) or (UNPIN0347CG0110) or (UNPIN0547CG0040) or (UNPIN0419CG0060 and UNPIN1060CG0020 and UNPIN0419CG0070) | -
ATP:glycerone phosphotransferase | dihydroxyacetone + ATP => H+ + glycerone phosphate + ADP | cytosol | - | UNPIN0836CG0020 | -

Genes: UNPIN0354CG0140, UNPIN0279CG0150, UNPIN0279CG0040, UNPIN0224CG0020, UNPIN0439CG0030, UNPIN0439CG0070, UNPIN1258CG0050, UNPIN1492CG0040, UNPIN1159CG0030, UNPIN2315CG0030, UNPIN0294CG0050, UNPIN0384CG0130, UNPIN0211CG0270, UNPIN0026CG0150, UNPIN0001CG1430, UNPIN0059CG0310, UNPIN0348CG0010, UNPIN0279CG0180, UNPIN1976CG0010, UNPIN0302CG0050, UNPIN0008CG0650, UNPIN1060CG0020, UNPIN0419CG0060, UNPIN0419CG0070, UNPIN0003CG0660, UNPIN0347CG0110, UNPIN0547CG0040, UNPIN0072CG0360, UNPIN2519CG0020, UNPIN1499CG0040, UNPIN0212CG0060, UNPIN0174CG0090, UNPIN0269CG0110, UNPIN0301CG0100, UNPIN0140CG0180, UNPIN0836CG0020, UNPIN0038CG0320, UNPIN0121CG0030, UNPIN0462CG0090, UNPIN0643CG0070, UNPIN0462CG0080, UNPIN0002CG0030, UNPIN1085CG0050, UNPIN0053CG0370, UNPIN0085CG0150, UNPIN2590CG0020, UNPIN0010CG0500, UNPIN0304CG0130, UNPIN0263CG0220, UNPIN3097CG0010, UNPIN0141CG0010, UNPIN0188CG0270, UNPIN0331CG0090, UNPIN1368CG0010, UNPIN0827CG0100, UNPIN0154CG0080, UNPIN0484CG0090

Subsystem: formaldehyde assimilation III (dihydroxyacetone cycle)